Organism: Acinetobacter pseudolwoffii. Proteins placed by automatic annotation (unreviewed entries).

Other members. Genes: efp (F906_01647, N9KRJ7)

Pathway: polypeptide chain elongation (protein biosynthesis) in Acinetobacter pseudolwoffii.
